Selenocompound metabolism - Mycobacterium saskatchewanense
KEGG pathway msak00450
Organism: Mycobacterium saskatchewanense (Prokaryotes > Bacteria > Actinomycetota > Mycobacterium)
The steps and any description are KEGG's general ones. This genome's genes are matched to them by orthology.
Class: Metabolism > Metabolism of other amino acids

[Reactions]
* L-Selenocysteine => L-Alanine + Hydrogen selenide. L-Selenocysteine + Reduced acceptor <=> Hydrogen selenide + L-Alanine + Acceptor (R03599, EC 4.4.1.16). Catalysed by cysteine desulfurase / selenocysteine lyase: csd (MSAS_02320), csd1 (MSAS_14900).
* Hydrogen selenide => Selenophosphoric acid. ATP + Hydrogen selenide + H2O <=> AMP + Selenophosphoric acid + Orthophosphate (R03595, EC 2.7.9.3). Catalysed by selenide, water dikinase: selD (MSAS_30890).
* L-Seryl-tRNA(Sec) + Selenophosphoric acid => L-Selenocysteinyl-tRNA(Sec). L-Seryl-tRNA(Sec) + Selenophosphoric acid <=> L-Selenocysteinyl-tRNA(Sec) + Orthophosphate (R08219, EC 2.9.1.1). Catalysed by L-seryl-tRNA(Ser) seleniumtransferase: selA (MSAS_30900).
* Selenate => Adenylyl selenate. ATP + Selenate <=> Diphosphate + Adenylyl selenate (R04929, EC 2.7.7.4). Catalysed by bifunctional enzyme CysN/CysC: cysNC (MSAS_19990), MSAS_21020; sulfate adenylyltransferase subunit 2: cysD (MSAS_20000), MSAS_21010.
* L-Selenocysteine => L-Selenocystathionine. O-Phosphorylhomoserine + L-Selenocysteine <=> L-Selenocystathionine + Orthophosphate (R04944, EC 2.5.1.48). Catalysed by cystathionine gamma-synthase: metB (MSAS_22470).
* L-Selenocystathionine => Selenohomocysteine. L-Selenocystathionine + H2O <=> Selenohomocysteine + Ammonia + Pyruvate (R04941, EC 4.4.1.13). Catalysed by cysteine-S-conjugate beta-lyase: MSAS_13390.
* Selenohomocysteine => L-Selenomethionine. Selenohomocysteine + 5-Methyltetrahydropteroyltri-L-glutamate <=> L-Selenomethionine + Tetrahydropteroyltri-L-glutamate (R09365, EC 2.1.1.13, 2.1.1.14). Catalysed by 5-methyltetrahydrofolate--homocysteine methyltransferase: metH (MSAS_10620); 5-methyltetrahydropteroyltriglutamate--homocysteine methyltransferase: metE (MSAS_21720).
* L-Selenomethionine => Selenomethionyl-tRNA(Met). ATP + L-Selenomethionine + tRNA(Met) <=> AMP + Diphosphate + Selenomethionyl-tRNA(Met) (R04773, EC 6.1.1.10). Catalysed by methionyl-tRNA synthetase: metG (MSAS_23420).
* L-Selenocysteine => L-Selenocystathionine. O-Succinyl-L-homoserine + L-Selenocysteine <=> L-Selenocystathionine + Succinate (R04946, EC 2.5.1.48). Catalysed by cystathionine gamma-synthase: metB.
* Selenite => Hydrogen selenide. Hydrogen selenide + 3 NADP+ + 3 H2O <=> Selenite + 3 NADPH + 5 H+ (R03596, EC 1.8.1.9). Catalysed by thioredoxin reductase (NADPH): trx (MSAS_02380), trxB (MSAS_33510), MSAS_45790.
* Methylselenic acid => Methaneselenol. 2 NADPH + 2 H+ + Methylselenic acid <=> 2 NADP+ + 2 H2O + Methaneselenol (R09372, EC 1.8.1.9). Catalysed by thioredoxin reductase (NADPH): trx, trxB, MSAS_45790.
